One subsystem of EMBL GEMs Caldisericum exile AZM16c01, a genome-scale metabolic model of Caldisericum exile AZM16c01: 4 reactions and 3 genes.
The model file names no subsystems; reactions are grouped by the subsystem or pathway that their identifiers have in BiGG, VMH, KEGG or MetaCyc, so a group may be only a fragment of its pathway.

- Coenzyme A + 4 H+ + O-Succinylbenzoyl-CoA <-> Succinyl-CoA + Benzoyl-CoA in the cytosol. Benzoylsuccinyl-CoA thiolase, no gene assigned.
- 4 H+ + Succinyl-CoA + Benzoate <-> Succinate + Benzoyl-CoA in the cytosol. Succinyl:benzoate CoA transferase, no gene assigned.
- 4-Hydroxybenzoate + Succinyl-CoA <-> Succinate + 4 hydroxybenoyl CoA in the cytosol. Succinyl:4-hydroxybenzoate CoA transferase, no gene assigned.
- 6 H+ + 4 hydroxybenoyl CoA + Ferredoxin (reduced form 4:2) -> H2O + Benzoyl-CoA + Ferredoxin (oxidized form 4:2) in the cytosol. 4-hydroxybenzoylCoA reducatse, encoded by WP_014452757.1 and WP_014453205.1 and WP_014453207.1.

Subsystem: Aromatic Compound degradation